Organism: Malus domestica
Source: MapMan bin assignment (PLAZA 5.0)

Magnesium dechelatase (3):
MD04G1070300, MD00G1131800, MD05G1008700

Pheophytin pheophorbide hydrolase (2):
MD02G1299000, MD07G1025100

Pheophorbide a oxygenase (1):
MD11G1149200

Red catabolite reductase (1):
MD15G1283600

MapMan bin: Coenzyme metabolism > chlorophyll metabolism > chlorophyll catabolism > PAO-phyllobilin pathway
Identifier: 7.13.2.5
Parent bin: Coenzyme metabolism > chlorophyll metabolism > chlorophyll catabolism
Child terms with annotated genes: Coenzyme metabolism > chlorophyll metabolism > chlorophyll catabolism > PAO-phyllobilin pathway > magnesium dechelatase (SGR) (3); Coenzyme metabolism > chlorophyll metabolism > chlorophyll catabolism > PAO-phyllobilin pathway > pheophytin pheophorbide hydrolase (PPH) (2); Coenzyme metabolism > chlorophyll metabolism > chlorophyll catabolism > PAO-phyllobilin pathway > pheophorbide a oxygenase (PAO) (1); Coenzyme metabolism > chlorophyll metabolism > chlorophyll catabolism > PAO-phyllobilin pathway > red chlorophyll catabolite reductase (RCCR) (1)
